A KEGG organism pathway
Organism: Micromonospora chalcea (Prokaryotes > Bacteria > Actinomycetota > Micromonospora)
Projected from a reference pathway through KEGG orthologs, so not all of it need apply to this organism.

[Reactions]
* 3-Chloro-2-methyldienelactone => 3-Chloro-2-methylmaleylacetate. 3-Chloro-2-methyldienelactone + H2O <=> 3-Chloro-2-methylmaleylacetate (R09220, EC 3.1.1.45). Catalysed by carboxymethylenebutenolidase: PVK74_25765.
* 2-Chloro-5-methyl-cis-dienelactone => 2-Chloro-5-methylmaleylacetate. 2-Chloro-5-methyl-cis-dienelactone + H2O <=> 2-Chloro-5-methylmaleylacetate (R09222, EC 3.1.1.45). Catalysed by carboxymethylenebutenolidase: PVK74_25765.

This pathway is Toluene degradation - Micromonospora chalcea.
KEGG pathway mchl00623
Class: Metabolism > Xenobiotics biodegradation and metabolism
